Organism: Actinocrinis puniceicyclus. Proteins placed by automatic annotation (unreviewed entries).

Sub-pathway: CO(2) and NH(3) from urea (urease route)
Step 1 of 1: urease (EC 3.5.1.5). Genes: ureC (KGA66_08550, A0A8J7WIU0), ureA (KGA66_08555, A0A8J7WNQ8)
  urea + 2 H2O + H(+) = hydrogencarbonate + 2 NH4(+) [RHEA:20557]

Pathway: urea degradation (nitrogen metabolism) in Actinocrinis puniceicyclus.
